EMBL GEMs Mycobacterium minnesotense DSM 45633: Nitrogen metabolism
Organism: Mycobacterium minnesotense DSM 45633
10 reactions and 10 genes.
The model file names no subsystems; reactions are grouped by the subsystem or pathway that their identifiers have in BiGG, VMH, KEGG or MetaCyc, so a group may be only a fragment of its pathway.

reaction | equation | compartment | EC | gene rule | PMID
Allantoinase | Allantoin + H2O → Allantoate + H+ | cytosol | 3.5.2.5 | WP_083022424.1 or WP_083022641.1 | -
Cyanate aminohydrolase | Cyanate + 3 H+ + Bicarbonate → 2 CO2 + Ammonium | cytosol | 4.2.1.104 | WP_083022768.1 | -
Carboxylic acid dissociation | CO2 + H2O ⇌ Carbonic acid | cytosol | - | WP_083022726.1 or WP_083025959.1 | -
Nitric oxide dioxygenase | NADH + 2 Nitric oxide + 2 O2 → H+ + NAD+ + 2 Nitrate | cytosol | 1.14.12.17 | WP_083027474.1 | -
Ferredoxin-nitrate reductase | 2 H+ + Nitrate + 2 Reduced ferredoxin → H2O + Nitrite + 2 Oxidized ferredoxin | cytosol | 1.7.7.2 | WP_083027513.1 | -
Nitrite reductase (NADH) | 4 H+ + 3 NADH + Nitrite → H2O + 3 NAD+ + Ammonium hydroxide | cytosol | - | WP_083022324.1 and WP_083026502.1 and WP_083026504.1 | -
Nitrite reductase (NADPH) | 4 H+ + 3 NADPH + Nitrite → H2O + 3 NADP+ + Ammonium hydroxide | cytosol | 1.7.1.4 | WP_083022324.1 and WP_083026502.1 and WP_083026504.1 | -
Nitric oxide dioxygenase | NADPH + 2 Nitric oxide + 2 O2 → H+ + NADP+ + 2 Nitrate | cytosol | 1.14.12.17 | WP_083027474.1 | -
Nitrite Reductase (Menaquinole-8, periplasm) | 3 Menaquinol 8 [cytosol] + 2 H+ [periplasm] + Nitrite [periplasm] → 3 Menaquinone 8 [cytosol] + 2 H2O [periplasm] + Ammonium [periplasm] | several | - | - | -
Ureidoglycolate hydrolase | 2 H+ + H2O + (-)-Ureidoglycolate → CO2 + Glyoxylate + 2 Ammonium | cytosol | 3.5.3.19 | - | -